L-arginine biosynthesis in Caballeronia mineralivorans PML1(12)

Class: Amino-acid biosynthesis. Proteins placed by automatic annotation (unreviewed entries).

Sub-pathway: N(2)-acetyl-L-ornithine from L-glutamate
Step 1 of 4: amino-acid N-acetyltransferase (EC 2.3.1.1). Genes: argA (EOS_32840, A0A0J1CML1)
  L-glutamate + acetyl-CoA = N-acetyl-L-glutamate + CoA + H(+) [RHEA:24292]
Step 1 of 4: amino-acid N-acetyltransferase (EC 2.3.1.1); glutamate N-acetyltransferase (EC 2.3.1.35). Genes: argJ (EOS_03860, A0A0J1G5V3)
  L-glutamate + acetyl-CoA = N-acetyl-L-glutamate + CoA + H(+) [RHEA:24292]
  N(2)-acetyl-L-ornithine + L-glutamate = N-acetyl-L-glutamate + L-ornithine [RHEA:15349]
Step 2 of 4: acetylglutamate kinase (EC 2.7.2.8). Genes: argB (EOS_27580, A0A0J1CQV0)
  N-acetyl-L-glutamate + ATP = N-acetyl-L-glutamyl 5-phosphate + ADP [RHEA:14629]
Step 3 of 4: N-acetyl-gamma-glutamyl-phosphate reductase (EC 1.2.1.38). Genes: argC (EOS_20560, A0A0J1CVH5), argC (EOS_25510, A0A0J1FU33)
  N-acetyl-L-glutamate 5-semialdehyde + phosphate + NADP(+) = N-acetyl-L-glutamyl 5-phosphate + NADPH + H(+) [RHEA:21588]
Step 4 of 4: acetylornithine transaminase (EC 2.6.1.11). Genes: argD (EOS_42210, A0A0J1CHS8), argD (EOS_30640, A0A0J1CNQ7)
  N(2)-acetyl-L-ornithine + 2-oxoglutarate = N-acetyl-L-glutamate 5-semialdehyde + L-glutamate [RHEA:18049]

Sub-pathway: carbamoyl phosphate from bicarbonate
Step 1 of 1: carbamoyl-phosphate synthase (glutamine-hydrolyzing) (EC 6.3.5.5). Genes: carA (EOS_00745, A0A0J1D609)
  hydrogencarbonate + L-glutamine + 2 ATP + H2O = carbamoyl phosphate + L-glutamate + 2 ADP + phosphate + 2 H(+) [RHEA:18633]
  L-glutamine + H2O = L-glutamate + NH4(+) [RHEA:15889]
Step 1 of 1: carbamoyl-phosphate synthase (glutamine-hydrolyzing) (EC 6.3.5.5); carbamoyl-phosphate synthase (ammonia) (EC 6.3.4.16). Genes: carB (EOS_00740, A0A0J1G742)
  hydrogencarbonate + L-glutamine + 2 ATP + H2O = carbamoyl phosphate + L-glutamate + 2 ADP + phosphate + 2 H(+) [RHEA:18633]
  hydrogencarbonate + NH4(+) + 2 ATP = carbamoyl phosphate + 2 ADP + phosphate + 2 H(+) [RHEA:18029]

Sub-pathway: L-arginine from L-ornithine and carbamoyl phosphate
Step 1 of 3: ornithine carbamoyltransferase (EC 2.1.3.3). Genes: EOS_03150 (A0A0J1D4N8)
  carbamoyl phosphate + L-ornithine = L-citrulline + phosphate + H(+) [RHEA:19513]
Step 2 of 3: argininosuccinate synthase (EC 6.3.4.5). Genes: argG (EOS_27880, A0A0J1CQM9), argG (EOS_03155, A0A0J1G5Z6)
  L-citrulline + L-aspartate + ATP = 2-(N(omega)-L-arginino)succinate + AMP + diphosphate + H(+) [RHEA:10932]
Step 3 of 3: argininosuccinate lyase (EC 4.3.2.1). Genes: argH (EOS_31210, A0A0J1CNU3), argH (EOS_11755, A0A0J1G1K4), argH (EOS_08390, A0A0J1G3J6)
  2-(N(omega)-L-arginino)succinate = fumarate + L-arginine [RHEA:24020]
